L-leucine biosynthesis in Winmispira thermophila DSM 6578

Class: Amino-acid biosynthesis. Proteins placed by automatic annotation (unreviewed entries).

Sub-pathway: L-leucine from 3-methyl-2-oxobutanoate
Step 1 of 4: 2-isopropylmalate synthase (EC 2.3.3.13). Genes: leuA (Spith_2122, G0GF33)
  3-methyl-2-oxobutanoate + acetyl-CoA + H2O = (2S)-2-isopropylmalate + CoA + H(+) [RHEA:21524]
Step 2 of 4: 3-isopropylmalate dehydratase (EC 4.2.1.33). Genes: leuC (Spith_0111, G0GC34), Spith_0112 (G0GC35)
  (2R,3S)-3-isopropylmalate = (2S)-2-isopropylmalate [RHEA:32287]
Step 4 of 4: branched-chain-amino-acid transaminase (EC 2.6.1.42). Genes: Spith_0162 (G0GC85)
  L-leucine + 2-oxoglutarate = 4-methyl-2-oxopentanoate + L-glutamate [RHEA:18321]
  L-valine + 2-oxoglutarate = 3-methyl-2-oxobutanoate + L-glutamate [RHEA:24813]
  L-isoleucine + 2-oxoglutarate = (S)-3-methyl-2-oxopentanoate + L-glutamate [RHEA:24801]
